One subsystem of EMBL GEMs Fulvimarina manganoxydans CGMCC 1 10972, a genome-scale metabolic model of Fulvimarina manganoxydans CGMCC 1 10972: 3 reactions and 2 genes.
The model file names no subsystems; reactions are grouped by the subsystem or pathway that their identifiers have in BiGG, VMH, KEGG or MetaCyc, so a group may be only a fragment of its pathway.

- Betaine aldehyde + H2O + NAD+ => Glycine betaine + 2 H+ + NADH in the cytosol. Betaine-aldehyde dehydrogenase (EC 1.2.1.8), encoded by WP_084410208.1.
- Glycine + H+ + Lipoylprotein => CO2 + S Aminomethyldihydrolipoylprotein in the cytosol. Glycine-cleavage complex (EC 1.4.4.2), encoded by WP_084408193.1.
- NAD+ + Dihydrolipoyl carrier protein LarG => H+ + NADH + Lipoyl carrier protein LarG in the cytosol. Dihydrolipoamide dehydrogenase, no gene assigned.

Genes: WP_084410208.1, WP_084408193.1

Subsystem: Glycine, serine and threonine metabolism